Pyruvate metabolism in Cryptobacterium sp. CAG:338 (metagenomic species pangenome msp_0595)
Subsystem of Gut microbiome atlas model msp_0595, a genome-scale metabolic model of Cryptobacterium sp. CAG:338 (metagenomic species pangenome msp_0595). It holds 9 reactions.
The model file names no subsystems; reactions are grouped by the subsystem or pathway that their identifiers have in BiGG, VMH, KEGG or MetaCyc, so a group may be only a fragment of its pathway.

- NAD + L-Malate <=> NADH + CO2 + Pyruvate in the cytosol. (S)-Malate:NADP+ oxidoreductase(oxaloacetate-decarboxylating) (EC 1.1.1.38, 1.1.1.39, 1.1.1.40, 4.1.1.3), no gene assigned.
- H2O + ATP + Pyruvate => Phosphate + AMP + Phosphoenolpyruvate + H+ in the cytosol. ATP:pyruvate,water phosphotransferase (EC 2.7.9.2), no gene assigned.
- PPi + AMP + Phosphoenolpyruvate => ATP + Phosphate + Pyruvate + H+ in the cytosol. ATP:pyruvate,orthophosphate phosphotransferase (EC 2.7.9.1), no gene assigned.
- CoA + Pyruvate => Acetyl-CoA + Formate in the cytosol. Acetyl-CoA:formate C-acetyltransferase (EC 2.3.1.54), no gene assigned.
- H2O + Acetyl-CoA => CoA + Acetate + H+ in the cytosol. Acetyl-CoA hydrolase (EC 3.1.2.1), no gene assigned.
- NADP + L-Malate <=> NADPH + CO2 + Pyruvate in the cytosol. (S)-Malate:NADP+ oxidoreductase(oxaloacetate-decarboxylating) (EC 1.1.1.38, 1.1.1.39, 1.1.1.40, 4.1.1.3), no gene assigned.
- Phosphoenolpyruvate + NDP => Pyruvate + NTP in the cytosol. NTP:pyruvate O2-phosphotransferase (EC 2.7.1.40), no gene assigned.
- Oxaloacetate + H+ => CO2 + Pyruvate in the cytosol. Oxaloacetate carboxy-lyase (EC 4.1.1.3), no gene assigned.
- H2O + (R)-S-Lactoylglutathione => GSH + H+ + D-Lactate in the cytosol. S-(2-Hydroxyacyl)glutathione hydrolase (EC 3.1.2.6), no gene assigned.